Tetrahydrofolylpolyglutamate biosynthesis in Poecilia formosa

Class: Cofactor biosynthesis. Proteins placed by automatic annotation (unreviewed entries).

Member: tetrahydrofolate synthase (EC 6.3.2.17). Genes: ENSPFOG00000005484.1 (A0A087XIT6)
  (6S)-5,6,7,8-tetrahydrofolyl-(gamma-L-Glu)(n) + L-glutamate + ATP = (6S)-5,6,7,8-tetrahydrofolyl-(gamma-L-Glu)(n+1) + ADP + phosphate + H(+) [RHEA:10580]
